RNA processing > RNA homeostasis > Exosome complex > EXO9 core complex > component RRP46
Arabidopsis thaliana, MapMan bin assignment (MapMan store resource 532)

Identifier: 16.4.2.1.6
Parent bin: RNA processing > RNA homeostasis > Exosome complex > EXO9 core complex

Genes assigned to this bin (1):
- AT3G46210 (Ribosomal protein S5 domain 2-like superfamily protein)
